carotenoid cleavage

Organism: Zea mays CML52
Source: MaizeGDB_E2P2_CML52 E2P2 pathway table (computationally predicted pathway/genome database)

Reaction steps:
1. β-carotene + dioxygen => all-trans-10'-apo-β-carotenal + β-ionone (EC 1.13.11.71; RXN-10741)
   no enzyme is linked to this step in the database
2. all-trans-10'-apo-β-carotenal + dioxygen => 13-apo-β-carotenone + (2E,4E,6E)-4-methylocta-2,4,6-trienedial (EC 1.13.11.70; RXN-12393)
   enzyme: all-trans-10'-apo-beta-carotenal 13,14-cleaving dioxygenase, encoded by Zm00019ab144270
3. all-trans-lycopene + 2 dioxygen => 4,9-dimethyldodeca-2,4,6,8,10-pentaene-1,12-dial + 2 pseudoionone (RXN-12394)
   no enzyme is linked to this step in the database
4. all-trans-lycopene + 2 dioxygen => 4,9,13-trimethyltetradeca-2,4,6,8,10,12-hexaene-1,14-dial + pseudoionone + geranial (RXN-12395)
   no enzyme is linked to this step in the database
5. all-trans-lycopene + 2 dioxygen => pseudoionone + 4,8,13-trimethylhexadeca-heptaenedial + sulcatone (RXN-12396)
   no enzyme is linked to this step in the database
6. zeaxanthin + 2 dioxygen => crocetin dialdehyde + 2 (3S)-3-hydroxycyclocitral (EC 1.14.99.42; RXN-8469)
   no enzyme is linked to this step in the database
7. all-trans-lycopene + 2 dioxygen => 2 sulcatone + bixin aldehyde (EC 1.13.12; RXN-8236)
   no enzyme is linked to this step in the database
8. violaxanthin + 2 dioxygen => 2 5,6-epoxy-3-hydroxy-9-apo-β-caroten-9-one + 4,9-dimethyldodeca-2,4,6,8,10-pentaene-1,12-dial (EC 1.13.11; RXN-7886)
   no enzyme is linked to this step in the database
9. zeaxanthin + 2 dioxygen => 2 3-hydroxy-β-ionone + 4,9-dimethyldodeca-2,4,6,8,10-pentaene-1,12-dial (EC 1.14.99; RXN-7885)
   no enzyme is linked to this step in the database
10. lutein + 2 dioxygen => 3-hydroxy-β-ionone + 3-hydroxy-9-apo-δ-caroten-9-one + 4,9-dimethyldodeca-2,4,6,8,10-pentaene-1,12-dial (EC 1.13.11; RXN-7884)
   no enzyme is linked to this step in the database
11. β-carotene + 2 dioxygen => 2 β-ionone + 4,9-dimethyldodeca-2,4,6,8,10-pentaene-1,12-dial (EC 1.13.11; RXN-7883)
   no enzyme is linked to this step in the database

Genes (1): Zm00019ab144270

Identifier: PWY-6806
Synonyms: carotenoid degradation; apocarotenoid biosynthesis
Pathway class: Metabolic Clusters; Terpenoid Degradation
Evidence in the reference record: experimental
References: PMID 11316814, 19120446, 15342640

Summary (from the reference record of this pathway):
Carotenoid cleavage dioxygenases (CCD) catalyze the oxidative cleavage of C-C double-bonds in carotenoids forming apocarotenoids [PMID 16616608, 20670614]. Apocarotenoids is a diverse class of compounds that play important physiological roles. For example, vitamin A (retinol and retinal) is required for vision in animals, abscisic acid is required for seed development in plants, and many small volatile aroma compounds such as beta-ionone give the characteristic of fruits and flowers. Some CCDs recognize specific carotenoid substrates, whereas others act upon a broad range of substrates. Some cleave specific double bonds while others can cleave double bonds at different positions. So far the best characterized plant CCDs include CCD1, CCD4, CCD7, CCD8, ZCD and LCD. CCD1 and CCD4 have been isolated from a number of plant species [PMID 11316814, 19264332, 15584954, 19120446, 18611853]. They generally show promiscuity in choice of substrates. For example, the rice CCD1, like the Arabidopsis CCD1, cleaves both linear and cyclic carotenoids at the 9,10 and 9',10' positions. In addition, the rice CCD1 also cleaves 5',6' and 7',8' double bonds in combination with cleavage at the 9,10 double bond [PMID 19120446]. The Arabidopsis CCD7 catalyzes a specific asymmetric 9,10-cleavage of beta-carotene to produce beta-ionone (C13) and 10'-apo-beta-carotenal (C27) [PMID 15342640]. 10'-apo-beta-carotenal is further cleaved by CCD8 [PMID 15342640]. ZCD from Crocus sativus is a zeaxanthin-specific CCD that cleaves 7,8(7',8') double bonds [PMID 12509521]. LCD from Bixa orellana is a lycopene-specific CCD that recognizes 5,6(5',6') double bonds [PMID 12829782]. Besides CCDs, Nine-cis-epoxy-carotenoid dioxygenases (NCEDs) is another enzyme class that catalyzes the oxidative cleavage of carotenoids. They specifically cleave the 11,12(11',12') double bond of 9-cis-violaxanthin or 9-cis-neoxanthin which leads to the synthesis of abscisic acid in plants [PMID 11532178].
